Cell cycle organisation > mitosis and meiosis > meiotic recombination > meiotic initiation > chromosome axis protein (ASY3)
Selaginella moellendorffii, MapMan bin assignment (PLAZA 5.0)

Identifier: 13.3.5.1.5
Parent bin: Cell cycle organisation > mitosis and meiosis > meiotic recombination > meiotic initiation

Genes assigned to this bin (1):
- SMO367G0284
